Polypeptide chain elongation in Spirosoma endophyticum

Class: Protein biosynthesis. Proteins placed by automatic annotation (unreviewed entries).

Other members. Genes: efp (SAMN05216167_10964, A0A1I1WTP2)
